Carbohydrate-active enzymes of one genome, by CAZy family (locus or protein name [GenBank protein]).
Glycoside Hydrolases (GH) in 16 proteins; GlycosylTransferases (GT) in 24 proteins; Carbohydrate Esterases (CE) in 2 proteins; Carbohydrate-Binding Modules (CBM) in 5 proteins

GH13
  ACM595_02960 [XPT46417.1]
  ACM595_10725 (TreC) [XPT45332.1]
GH25
  ACM595_10115 [XPT45231.1]
GH32
  ACM595_05265 [XPT46822.1]
GH73
  ACM595_06490 [XPT47045.1]
  ACM595_00630 [XPT45974.1]
  ACM595_00730 [XPT45994.1]
  ACM595_04235 [XPT46663.1]
  ACM595_09365 [XPT45091.1]
  ACM595_12920 [XPT45734.1]
GH170
  ACM595_06530 [XPT47052.1]
GHnc
  ACM595_07980 (AryK) [XPT44832.1]
  ACM595_05530 [XPT46866.1]
  ACM595_08965 [XPT45018.1]
  ACM595_08970 [XPT45019.1]
  ACM595_07160 [XPT44688.1]
GT1
  ACM595_09590 [XPT45132.1]
GT2
  ACM595_08550 [XPT44942.1]
  ACM595_12210 [XPT45595.1]
  ACM595_09180 [XPT45057.1]
  ACM595_05115 [XPT46793.1]
  ACM595_11875 [XPT45530.1]
  ACM595_01275 [XPT46096.1]
  ACM595_09265 [XPT45074.1]
  ACM595_07775 [XPT44796.1]
  ACM595_09020 [XPT45029.1]
GT4
  ACM595_09005 (GtfA) [XPT45026.1]
  ACM595_06820 [XPT44626.1]
  ACM595_11285 [XPT45419.1]
  ACM595_02760 (BshA) [XPT46378.1]
  ACM595_11275 [XPT45417.1]
GT8
  ACM595_09000 (GtfB) [XPT45025.1]
GT26
  ACM595_11855 (TarA) [XPT45526.1]
GT28
  ACM595_02580 [XPT46345.1]
  ACM595_00280 [XPT45910.1]
GT51
  ACM595_04035 [XPT46623.1]
  ACM595_02720 [XPT46370.1]
  ACM595_04775 (SgtB) [XPT46728.1]
GT119
  ACM595_01050 (FtsW) [XPT46054.1]
  ACM595_05475 [XPT46856.1]
CE9
  ACM595_12195 (NagA) [XPT45592.1]
CEnc
  ACM595_11290 [XPT45420.1]
CBM50
  ACM595_02860 (EbpS) [XPT46397.1]
CBM50+CBM50
  ACM595_11980 [XPT45550.1]
  ACM595_12460 [XPT45645.1]
CBM50+CBM50+CBM50
  ACM595_10370 [XPT45271.1]
  ACM595_10665 [XPT45321.1]

This is Staphylococcus sp. LKG3-1.